Thiamine metabolism - Luteolibacter luteus
KEGG pathway luo00730
Organism: Luteolibacter luteus (Prokaryotes > Bacteria > Verrucomicrobiota > Luteolibacter)
The steps and any description are KEGG's general ones. This genome's genes are matched to them by orthology.
Class: Metabolism > Metabolism of cofactors and vitamins

Thiamine biosynthesis, prokaryotes, AIR (+ DXP/tyrosine) => TMP/TPP (module M00127, partly present):
(1) Sulfur-carrier protein => Adenylyl-[sulfur-carrier protein]. Reaction R07459. No gene is listed for this step.
(2) Adenylyl-[sulfur-carrier protein] => Thiocarboxy-[sulfur-carrier protein]. Reaction R07461. No gene is listed for this step.
(3) New starting compound: L-Tyrosine => Iminoglycine. L-Tyrosine + S-Adenosyl-L-methionine + Reduced acceptor <=> Iminoglycine + 4-Cresol + 5'-Deoxyadenosine + L-Methionine + Acceptor (R10246, EC 4.1.99.19). Catalysed by 2-iminoacetate synthase: thiH (HHL09_01830).
(4) 1-Deoxy-D-xylulose 5-phosphate + Iminoglycine + Thiocarboxy-[sulfur-carrier protein] => 2-[(2R,5Z)-2-Carboxy-4-methylthiazol-5(2H)-ylidene]ethyl phosphate. 1-Deoxy-D-xylulose 5-phosphate + Iminoglycine + Thiocarboxy-[sulfur-carrier protein] <=> 2-[(2R,5Z)-2-Carboxy-4-methylthiazol-5(2H)-ylidene]ethyl phosphate + Sulfur-carrier protein + 2 H2O (R10247, EC 2.8.1.10). Catalysed by thiazole synthase: HHL09_22660.
(5) 2-[(2R,5Z)-2-Carboxy-4-methylthiazol-5(2H)-ylidene]ethyl phosphate => 2-(2-Carboxy-4-methylthiazol-5-yl)ethyl phosphate. Reaction R09977. No gene is listed for this step.
(6) New starting compound: Aminoimidazole ribotide => 4-Amino-2-methyl-5-(phosphooxymethyl)pyrimidine. Aminoimidazole ribotide + S-Adenosyl-L-methionine <=> 4-Amino-2-methyl-5-(phosphooxymethyl)pyrimidine + 5'-Deoxyadenosine + L-Methionine + Formate + CO (R03472, EC 4.1.99.17). Catalysed by phosphomethylpyrimidine synthase: thiC (HHL09_19925).
(7) 4-Amino-2-methyl-5-(phosphooxymethyl)pyrimidine => 4-Amino-5-hydroxymethyl-2-methylpyrimidine diphosphate. ATP + 4-Amino-2-methyl-5-(phosphooxymethyl)pyrimidine <=> ADP + 4-Amino-5-hydroxymethyl-2-methylpyrimidine diphosphate (R04509, EC 2.7.4.7). Catalysed by hydroxymethylpyrimidine/phosphomethylpyrimidine kinase: thiD (HHL09_15820).
(8) 4-Amino-5-hydroxymethyl-2-methylpyrimidine diphosphate + 2-(2-Carboxy-4-methylthiazol-5-yl)ethyl phosphate => Thiamin monophosphate. 4-Amino-5-hydroxymethyl-2-methylpyrimidine diphosphate + 2-(2-Carboxy-4-methylthiazol-5-yl)ethyl phosphate <=> Thiamin monophosphate + Diphosphate + CO2 (R10712, EC 2.5.1.3). Catalysed by thiamine-phosphate pyrophosphorylase: thiE (HHL09_12165).
(9) Thiamin monophosphate => Thiamin diphosphate. ATP + Thiamin monophosphate <=> ADP + Thiamin diphosphate (R00617, EC 2.7.4.16). Catalysed by thiamine-monophosphate kinase: HHL09_12735.

Thiamine salvage pathway, HMP/HET => TMP (module M00899, partly present):
(1) 5-(2-Hydroxyethyl)-4-methylthiazole => 4-Methyl-5-(2-phosphooxyethyl)thiazole. Reaction R04448. No gene is listed for this step.
(2) New starting compound: 4-Amino-5-hydroxymethyl-2-methylpyrimidine => 4-Amino-2-methyl-5-(phosphooxymethyl)pyrimidine. ATP + 4-Amino-5-hydroxymethyl-2-methylpyrimidine <=> ADP + 4-Amino-2-methyl-5-(phosphooxymethyl)pyrimidine (R03471, EC 2.7.1.49). Catalysed by hydroxymethylpyrimidine/phosphomethylpyrimidine kinase: thiD.
(3) 4-Amino-2-methyl-5-(phosphooxymethyl)pyrimidine => 4-Amino-5-hydroxymethyl-2-methylpyrimidine diphosphate. Reaction R04509 (thiD), as in step 7 of module M00127.
(4) 4-Amino-5-hydroxymethyl-2-methylpyrimidine diphosphate + 4-Methyl-5-(2-phosphooxyethyl)thiazole => Thiamin monophosphate. 4-Amino-5-hydroxymethyl-2-methylpyrimidine diphosphate + 4-Methyl-5-(2-phosphooxyethyl)thiazole <=> Diphosphate + Thiamin monophosphate (R03223, EC 2.5.1.3). Catalysed by thiamine-phosphate pyrophosphorylase: thiE.

Further reactions:
* Glycine => Iminoglycine. Glycine + Oxygen <=> Iminoglycine + Hydrogen peroxide (R07463, EC 1.4.3.19). Catalysed by glycine oxidase: HHL09_05670.
* Thiamin monophosphate => Thiamine. Thiamin monophosphate + H2O <=> Thiamine + Orthophosphate (R02135, EC 3.1.3.1, 3.1.3.100). Catalysed by alkaline phosphatase: HHL09_20760; ribosome biogenesis GTPase / thiamine phosphate phosphatase: rsgA (HHL09_14330).
* Thiamin diphosphate => Thiamin monophosphate. Thiamin diphosphate + H2O <=> Thiamin monophosphate + Orthophosphate (R00615, EC 3.6.1.-). Catalysed by ribosome biogenesis GTPase / thiamine phosphate phosphatase: rsgA.
* Thiamin diphosphate => Thiamin triphosphate. Thiamin diphosphate + ADP <=> Thiamin triphosphate + AMP (R11319, EC 2.7.4.3). Catalysed by adenylate kinase: HHL09_09625, HHL09_17970.
* D-Glyceraldehyde 3-phosphate + Pyruvate => 1-Deoxy-D-xylulose 5-phosphate. Pyruvate + D-Glyceraldehyde 3-phosphate <=> 1-Deoxy-D-xylulose 5-phosphate + CO2 (R05636, EC 2.2.1.7). Catalysed by 1-deoxy-D-xylulose-5-phosphate synthase: HHL09_06600.
* [Enzyme]-cysteine + L-Cysteine => [Enzyme]-S-sulfanylcysteine. [Enzyme]-cysteine + L-Cysteine <=> [Enzyme]-S-sulfanylcysteine + L-Alanine (R07460, EC 2.8.1.7). Catalysed by cysteine desulfurase: HHL09_17210.
